Organism: Halarcobacter mediterraneus. Proteins placed by automatic annotation (unreviewed entries).

Sub-pathway: UDP from UMP (UMPK route)
Step 1 of 1: UMP kinase (EC 2.7.4.22). Genes: pyrH (CP965_12525, A0A4Q1AUW3)
  UMP + ATP = UDP + ADP [RHEA:24400]

Sub-pathway: CTP from UDP
Step 2 of 2: CTP synthase (glutamine hydrolyzing) (EC 6.3.4.2). Genes: pyrG (CP965_13350, A0A4Q1ASG7)
  UTP + L-glutamine + ATP + H2O = CTP + L-glutamate + ADP + phosphate + 2 H(+) [RHEA:26426]
  UTP + NH4(+) + ATP = CTP + ADP + phosphate + 2 H(+) [RHEA:16597]
  L-glutamine + H2O = L-glutamate + NH4(+) [RHEA:15889]

Pathway: CTP biosynthesis via de novo pathway (pyrimidine metabolism) in Halarcobacter mediterraneus.
